EMBL GEMs Desulfovirgula thermocuniculi DSM 16036, a genome-scale metabolic model of Desulfovirgula thermocuniculi DSM 16036: subsystems with one or two reactions
The model file names no subsystems; reactions are grouped by the subsystem or pathway that their identifiers have in BiGG, VMH, KEGG or MetaCyc, so a group may be only a fragment of its pathway.

1. 3-oxoadipyl-CoA thiolase, EC 2.3.1.174
   CoA + 3-Oxoadipyl-CoA -> Acetyl-CoA + Succinyl-CoA  (cytosol)
   Genes: WP_027718199.1 or WP_027718919.1
Subsystem: Benzoate degradation

1. 4-Aminobutyraldehyde:NAD+ oxidoreductase, EC 1.2.1.3
   4-Aminobutanal + H2O + NADP+ -> 4-Aminobutanoate + 2 H+ + NADPH  (cytosol)
Subsystem: Urea cycle and metabolism of amino groups

1. Phosphoacetylglucosamine mutase, EC 5.4.2.3
   N-Acetyl-D-glucosamine 6-phosphate <-> N-Acetyl-D-glucosamine 1-phosphate  (cytosol)
   Genes: WP_027717585.1
Subsystem: Aminosugars metabolism

1. Acetyl-CoA synthase (propionate), EC 6.2.1.17
   ATP + CoA + Propionate (n-C3:0) -> AMP + Propanoyl-CoA + Diphosphate  (cytosol)
   Genes: WP_027718930.1 or WP_035107589.1
2. Propionyl-CoA carboxylase, EC 6.4.1.3
   ATP + Bicarbonate + Propanoyl-CoA -> ADP + H+ + (S)-Methylmalonyl-CoA + Phosphate  (cytosol)
   Genes: WP_027717057.1 or (WP_027717271.1 and WP_027717273.1)
Subsystem: Propanoate metabolism

1. Acetoin dehydrogenase
   CoA + NAD+ + R Acetoin -> Acetaldehyde + Acetyl-CoA + H+ + NADH  (cytosol)
   Genes: WP_027717242.1 and WP_027718117.1 and WP_035107642.1
Subsystem: Alternate Carbon, Butanediol Metabolism

1. Adenylate kinase (d form)
   DAMP + DATP <-> 2 DADP  (cytosol)
   Genes: WP_027718363.1
2. Sulfate adenylyltransferase, EC 2.7.7.4
   ATP + H+ + Sulfate -> Adenosine 5'-phosphosulfate + Diphosphate  (cytosol)
   Genes: WP_027718697.1
Subsystem: Nucleotides

1. Phosphoribosylaminoimidazole carboxylase, EC 4.1.1.21
   5-amino-1-(5-phospho-D-ribosyl)imidazole + CO2 <-> 5-amino-1-(5-phospho-D-ribosyl)imidazole-4-carboxylate + H+  (cytosol)
   Genes: WP_027718150.1
Subsystem: IMP Biosynthesis

1. Alcohol dehydrogenase  glycerol  NADP, EC 1.1.1.72
   D-Glyceraldehyde + H+ + NADPH -> Glycerol + NADP+  (cytosol)
   Genes: WP_027719334.1
Subsystem: Glycerolipid metabolism

1. Aldehyde dehydrogenase (indole-3-acetaldehyde, NAD), EC 1.2.1.3
   H2O + NAD+ + Indole 3 acetaldehyde -> 2 H+ + NADH + Indole 3 acetate  (cytosol)
2. Tryptophan transaminase, EC 2.6.1.27
   2-Oxoglutarate + L-Tryptophan <-> L-Glutamate + Indolepyruvate  (cytosol)
   Genes: WP_027717973.1 or WP_027718137.1
Subsystem: Tryptophan metabolism

1. S-adenosylmethione:2-demthylmenaquinone methyltransferase (menaquinone 8)
   2-Demethylmenaquinone 8 + S-Adenosyl-L-methionine + H+ -> S-Adenosyl-L-homocysteine + Menaquinol 8  (cytosol)
   Genes: WP_051276033.1
Subsystem: Ubiquinone Biosynthesis

1. Adenosine 5'-phosphosulfate reductase;, EC 1.8.4.10
   Adenosine 5'-phosphosulfate + Reduced thioredoxin -> AMP + 2 H+ + Sulfite + Oxidized thioredoxin  (cytosol)
   Genes: WP_084413386.1
2. Thiosulfate Reductase, EC 2.8.1.3
   2 Reduced glutathione + Thiosulfate <-> Oxidized glutathione + Hydrogen sulfide + Sulfite  (cytosol)
Subsystem: Sulfur metabolism

1. CYTBD2
   2 H+ [cytosol] + Menaquinol 8 [cytosol] + 0.5 O2 [cytosol] -> H2O [cytosol] + Menaquinone 8 [cytosol] + 2 H+ [extracellular space]
Subsystem: Redox Metabolism

1. DCMP deaminase, EC 3.5.4.12
   DCMP + H+ + H2O <-> DUMP + Ammonium  (cytosol)
   Genes: WP_035106918.1 or WP_051276520.1 or WP_051276564.1
2. Pyrimidine-nucleoside phosphorylase (cytosine), EC 2.4.2.2
   Cytosine + Alpha-D-Ribose 1-phosphate -> Cytidine + Phosphate  (cytosol)
   Genes: WP_027719250.1
Subsystem: Pyrimidine metabolism

1. D Fructose 1 phosphate D glyceraldehyde 3 phosphate lyase, EC 4.1.2.13
   D-Fructose 1-phosphate <-> Dihydroxyacetone phosphate + D-Glyceraldehyde  (cytosol)
   Genes: WP_027717958.1
2. Mannose 1 phosphate guanylyltransferase, EC 2.7.7.13
   GTP + H+ + D-Mannose 1-phosphate -> GDP-D-mannose + Diphosphate  (cytosol)
   Genes: WP_027717830.1 or WP_035107008.1
Subsystem: Fructose and mannose metabolism

1. Formate dehydrogenase, EC 1.2.1.2
   Formate + NAD+ -> CO2 + NADH  (cytosol)
   Genes: WP_027717744.1 and WP_027718053.1
Subsystem: Methane metabolism

1. Formate Dehydrogenase(Ferredoxin dependent)
   CO2 + H+ + Ferredoxin (reduced form 4:2) -> Formate + Ferredoxin (oxidized form 4:2)  (cytosol)
   Genes: WP_027717744.1 or WP_084413444.1
2. 5,10-methylenetetrahydrofolate reductase (Ferredoxin) Electron bifurcating
   H+ + 5,10-Methylenetetrahydrofolate + 2 NADH + Ferredoxin (oxidized form 4:2) <-> 5-Methyltetrahydrofolate + 2 NAD+ + Ferredoxin (reduced form 4:2)  (cytosol)
   Genes: WP_027718515.1 and WP_027718516.1
Subsystem: Wood Ljungadhl Pathway

1. FMN dependent monooxygenase  butanesulfonate
   O2 + Butanesulfonate + Flavin mononucleotide reduced -> Butanal + FMN + H+ + H2O + Sulfite  (cytosol)
2. Sulfite reductase  NADPH2, EC 1.8.1.2
   4 H+ + 3 NADPH + Sulfite -> 3 H2O + Hydrogen sulfide + 3 NADP+  (cytosol)
Subsystem: Phosphate and sulfur

1. FMN reductase  NADPH dependent
   FMN + H+ + NADPH -> NADP+ + Flavin mononucleotide reduced  (cytosol)
   Genes: WP_027717741.1
Subsystem: Membrane bioenergetics

1. Galactose 1 phosphate uridylyltransferase, EC 2.7.7.64
   Alpha-D-Galactose 1-phosphate + H+ + UTP <-> Diphosphate + UDPgalactose  (cytosol)
   Genes: WP_027719470.1
Subsystem: Galactose metabolism

1. Glycine-cleavage complex, EC 1.4.4.2
   Glycine + H+ + Lipoylprotein -> CO2 + S Aminomethyldihydrolipoylprotein  (cytosol)
   Genes: (WP_027717074.1 and WP_027717075.1) or (WP_027717073.1 and WP_027717074.1 and WP_027717075.1 and WP_027717078.1)
2. Dihydrolipoamide dehydrogenase
   NAD+ + Dihydrolipoyl carrier protein LarG -> H+ + NADH + Lipoyl carrier protein LarG  (cytosol)
   Genes: WP_027717073.1 and WP_027717078.1
Subsystem: Glycine, serine and threonine metabolism

1. Glycine cleavage complex, EC 2.1.2.10
   5,6,7,8-Tetrahydrofolate + S Aminomethyldihydrolipoylprotein -> 5,10-Methylenetetrahydrofolate + Ammonium + Dihydrolipolprotein  (cytosol)
   Genes: WP_027717072.1 or (WP_027717072.1 and WP_027717073.1)
Subsystem: One carbon pool by folate

1. Glycerate kinase, EC 2.7.1.31
   ATP + (R)-Glycerate -> 3-Phospho-D-glycerate + ADP + H+  (cytosol)
   Genes: WP_035107490.1
Subsystem: Glyoxylate Metabolism

1. Glycolate oxidase, EC 1.1.3.15
   Glycolate + O2 -> Glyoxylate + Hydrogen peroxide  (cytosol)
   Genes: WP_027718663.1
Subsystem: Glyoxylate and dicarboxylate metabolism

1. Glyoxalase I; Ni-dependent, EC 4.4.1.5
   (R)-S-Lactoylglutathione <-> Reduced glutathione + Methylglyoxal  (cytosol)
Subsystem: Calvin cycle/Pentose phosphate pathway

1. Hydroxylamine reductase, EC 1.7.99.1
   2 H+ + NADH + Hydroxylamine -> H2O + NAD+ + Ammonium  (cytosol)
   Genes: WP_027717923.1
Subsystem: Nitrite metabolism

1. 3-hydroxycinnamic acid transport via proton symport, reversible
   3-hydroxycinnamic acid [extracellular space] + H+ [extracellular space] <-> 3-hydroxycinnamic acid [cytosol] + H+ [cytosol]
Subsystem: Putative Transporters

1. Hydroxymethylglutaryl-CoA lyase, EC 4.1.3.4
   Hydroxymethylglutaryl CoA -> Acetoacetate + Acetyl-CoA  (cytosol)
   Genes: WP_027718558.1
Subsystem: Terpenoid backbone biosynthesis

1. Isocitrate dehydrogenase (NAD), EC 1.1.1.41
   Isocitrate + NAD+ <-> 2-Oxoglutarate + CO2 + NADH  (cytosol)
   Genes: WP_027717827.1
Subsystem: Citrate cycle (TCA cycle)

1. Lactate dehydrogenase
   Menaquinol 8 + 2 Pyruvate + Dihydrolipoyl carrier protein LarG <-> 2 D-Lactate + Menaquinone 8 + Lipoyl carrier protein LarG  (cytosol)
   Genes: WP_027717073.1 and WP_027718046.1 and WP_027718664.1
Subsystem: Anaplerotic Pathway

1. Mehler reaction, EC 1.6.3.2
   H+ + NADPH + 0.5 O2 -> H2O + NADP+  (cytosol)
   Genes: WP_027718003.1
2. Succinate dehydrogenase (periplasm)
   Succinate [cytosol] + Plastoquinone [periplasm] -> Fumarate [cytosol] + Plastoquinol [periplasm]
   Genes: WP_027717260.1 and WP_027717261.1
Subsystem: Photosynthesis

1. NAPRTase, EC 2.4.2.11
   H+ + Nicotinate + 5-Phospho-alpha-D-ribose 1-diphosphate -> Nicotinate D-ribonucleotide + Diphosphate  (cytosol)
   Genes: WP_027718123.1
Subsystem: Nicotinate and nicotinamide metabolism

1. Nucleoside diphosphate kinase  ATPIDP, EC 2.7.4.6
   ATP + IDP -> ADP + ITP  (cytosol)
   Genes: WP_027717446.1
Subsystem: Purine metabolism

1. Nucleoside-triphosphatase (ATP), EC 3.6.4.9
   ATP + H2O -> ADP + H+ + Phosphate  (cytosol)
   Genes: WP_027717234.1 or WP_027717445.1 or WP_027717868.1 or WP_035107288.1
2. ATP maintenance requirement, EC 3.6.1.15, 3.6.1.3, 3.6.1.5
   ATP + H2O -> ADP + H+ + Phosphate  (cytosol)
   Genes: none (spontaneous)
Subsystem: Biomass and maintenance functions

1. Nitrite Reductase (hydroxylamine forming)
   5 H+ + Nitrite + 2 Ferredoxin (reduced form 4:2) -> H2O + 2 Ferredoxin (oxidized form 4:2) + Hydroxylamine  (cytosol)
Subsystem: Nitrate Reduction Pathway

1. Pyruvate carboxylase, EC 6.4.1.1
   ATP + Bicarbonate + Pyruvate -> ADP + H+ + Oxaloacetate + Phosphate  (cytosol)
   Genes: WP_027717273.1 or WP_027719129.1 or (WP_027717275.1 and WP_027719274.1)
2. Pyruvate dehydrogenase (dihydrolipoamide dehydrogenase) reversible, EC 1.8.1.4
   NAD+ + Dihydrolipoamide -> H+ + NADH + Lipoamide  (cytosol)
   Genes: WP_027717078.1
Subsystem: TCA cycle

1. Pyruvate dehydrogenase (lipoamide), EC 1.2.4.1
   H+ + Pyruvate + Lipoamide -> CO2 + S-Acetyldihydrolipoamide  (cytosol)
2. Pyruvate dehydrogenase (dihydrolipoamide) reversible, EC 2.3.1.12
   CoA + S-Acetyldihydrolipoamide <-> Acetyl-CoA + Dihydrolipoamide  (cytosol)
Subsystem: Gluconeogenesis

1. Phosphoribosylaminoimidazole synthetase, EC 6.3.3.1
   ATP + 2-(Formamido)-N1-(5-phospho-D-ribosyl)acetamidine -> ADP + 5-amino-1-(5-phospho-D-ribosyl)imidazole + H+ + Phosphate  (cytosol)
   Genes: WP_027717805.1
Subsystem: Nucleotides and nucleic acids

1. Sucrose phosphate synthase, EC 2.4.1.14
   D-Fructose 6-phosphate + UDPglucose -> H+ + Sucrose 6-phosphate + UDP  (cytosol)
   Genes: WP_027718318.1
Subsystem: Glycogen and sucrose metabolism

1. Serine-pyruvate aminotransferase, EC 2.6.1.51
   Pyruvate + L-Serine <-> L-Alanine + Hydroxypyruvate  (cytosol)
   Genes: WP_027718874.1
Subsystem: Alanine, aspartate and glutamate metabolism

1. Succinyl-coA reductase (NADPH), EC 1.2.1.76
   H+ + NADPH + Succinyl-CoA <-> CoA + NADP+ + Succinic semialdehyde  (cytosol)
   Genes: WP_027718538.1
Subsystem: Oxidoreduction of electron transfer metabolites

1. Succinate transport via ABC system
   ATP [cytosol] + H2O [cytosol] + Succinate [extracellular space] -> ADP [cytosol] + H+ [cytosol] + Phosphate [cytosol] + Succinate [cytosol]
   Genes: WP_051275773.1
Subsystem: SUCC transport

1. L-threonine transport via ABC system
   ATP [cytosol] + H2O [cytosol] + L-Threonine [extracellular space] -> ADP [cytosol] + H+ [cytosol] + Phosphate [cytosol] + L-Threonine [cytosol]
   Genes: (WP_027718006.1 and WP_027718357.1 and WP_035106404.1 and WP_035107252.1 and WP_084413328.1) or (WP_027718007.1 and WP_027718008.1 and WP_027718356.1 and WP_027718359.1 and WP_027718360.1)
Subsystem: ATP-driven transport

1. UDP-N-acetyl-D-glucosamine 2-epimerase (Hydrolysis), EC 5.1.3.7
   H2O + UDP-N-acetyl-D-glucosamine -> N-Acetyl-D-mannosamine + H+ + UDP  (cytosol)
   Genes: WP_027717614.1
Subsystem: Aminosugar metabolism